A KEGG organism pathway
Organism: Paenibacillus chitinolyticus (Prokaryotes > Bacteria > Bacilli > Paenibacillus)
The steps and any description are KEGG's general ones. This genome's genes are matched to them by orthology.

Reactions:
* D-Glucose => D-Glucose 6-phosphate. ATP + D-Glucose <=> ADP + D-Glucose 6-phosphate (R00299, EC 2.7.1.2). Catalysed by glucokinase: PC41400_03490, PC41400_10275, PC41400_28425, PC41400_28765.
* Neamine => 5''-Phosphoribostamycin. 5-Phospho-alpha-D-ribose 1-diphosphate + Neamine <=> Diphosphate + 5''-Phosphoribostamycin (R08898, EC 2.4.2.49). Catalysed by neamine phosphoribosyltransferase: PC41400_18575.
* 2-Deoxy-scyllo-inosamine => 3-Amino-2,3-dideoxy-scyllo-inosose. 2-Deoxy-scyllo-inosamine + S-Adenosyl-L-methionine <=> 3-Amino-2,3-dideoxy-scyllo-inosose + L-Methionine + 5'-Deoxyadenosine (R08893, EC 1.1.99.38). Catalysed by 2-deoxy-scyllo-inosamine dehydrogenase (SAM-dependent): PC41400_18585.

This pathway is Neomycin, kanamycin and gentamicin biosynthesis - Paenibacillus chitinolyticus.
KEGG pathway pchi00524
Class: Metabolism > Biosynthesis of other secondary metabolites
